Protein modification > glycosylation > N-linked glycosylation > complex N-glycan maturation > alpha-1,4-fucosyltransferase
Oryza alta, MapMan bin assignment (PLAZA 5.0)

Identifier: 18.1.1.6.10
Parent bin: Protein modification > glycosylation > N-linked glycosylation > complex N-glycan maturation

Genes assigned to this bin (4):
- GWHGAZTO065795
- GWHGAZTO079325
- GWHGAZTO029652
- GWHGAZTO013879
